A KEGG organism pathway
Organism: Niallia taxi (Prokaryotes > Bacteria > Bacilli > Niallia)
The steps and any description are KEGG's general ones. This genome's genes are matched to them by orthology.

[Reactions]
  2-Oxo-3-hydroxy-4-phosphobutanoate <=> O-Phospho-4-hydroxy-L-threonine. O-Phospho-4-hydroxy-L-threonine + 2-Oxoglutarate <=> 2-Oxo-3-hydroxy-4-phosphobutanoate + L-Glutamate (R05085, EC 2.6.1.52). Catalysed by phosphoserine aminotransferase: serC (NQZ71_17845).
  D-Ribose 5-phosphate + D-Glyceraldehyde 3-phosphate + L-Glutamine => Pyridoxal phosphate. D-Ribose 5-phosphate + D-Glyceraldehyde 3-phosphate + L-Glutamine <=> Pyridoxal phosphate + L-Glutamate + 3 H2O + Orthophosphate (R10089, EC 4.3.3.6). Catalysed by pyridoxal 5'-phosphate synthase pdxS subunit: pdxS (NQZ71_26010); pyridoxal 5'-phosphate synthase pdxT subunit: pdxT (NQZ71_26015).
  O-Phospho-4-hydroxy-L-threonine => 4-Hydroxy-L-threonine. O-Phospho-4-hydroxy-L-threonine + H2O <=> 4-Hydroxy-L-threonine + Orthophosphate (R05086, EC 4.2.3.1). Catalysed by threonine synthase: thrC (NQZ71_05985), NQZ71_14235, thrC (NQZ71_25785).
  Pyridoxal => Pyridoxal phosphate. ATP + Pyridoxal <=> ADP + Pyridoxal phosphate (R00174, EC 2.7.1.35). Catalysed by pyridoxine kinase: pdxK (NQZ71_03175).
  Pyridoxine => Pyridoxine phosphate. ATP + Pyridoxine <=> ADP + Pyridoxine phosphate (R01909, EC 2.7.1.35). Catalysed by pyridoxine kinase: pdxK.
  Pyridoxamine => Pyridoxamine phosphate. ATP + Pyridoxamine <=> ADP + Pyridoxamine phosphate (R02493, EC 2.7.1.35). Catalysed by pyridoxine kinase: pdxK.

[Compounds on the reference map, across all species]
Pyridoxal phosphate; L-Glutamine; D-Ribose 5-phosphate; D-Glyceraldehyde 3-phosphate; Succinate semialdehyde; Pyridoxal; Glycolaldehyde; D-Erythrose 4-phosphate; Pyridoxine; Pyridoxamine; Pyridoxine phosphate; Pyridoxamine phosphate; 4-Pyridoxate; 4-Pyridoxolactone; 2-(Acetamidomethylene)succinate; 3-Hydroxy-2-methylpyridine-5-carboxylate; 4-Phospho-D-erythronate; 2-(Hydroxymethyl)-4-oxobutanoate; 3-Hydroxy-2-methylpyridine-4,5-dicarboxylate; 2-(Hydroxymethyl)-3-(acetamidomethylene)succinate; 3-Hydroxy-4-hydroxymethyl-2-methylpyridine-5-carboxylate; 2-Methyl-3-hydroxy-5-formylpyridine-4-carboxylate; Isopyridoxal; 5-Pyridoxolactone; 2-Oxo-3-hydroxy-4-phosphobutanoate; O-Phospho-4-hydroxy-L-threonine; 4-Hydroxy-L-threonine; 2-Amino-3-oxo-4-phosphonooxybutyrate; 3-Amino-2-oxopropyl phosphate

The pathway described above: Vitamin B6 metabolism - Niallia taxi
KEGG pathway ntx00750
Class: Metabolism > Metabolism of cofactors and vitamins

[Modules complete in this genome]
  Pyridoxal phosphate biosynthesis, R5P + glyceraldehyde-3P + glutamine => pyridoxal-P (M00916)

[Related pathways]
  Glycolysis / Gluconeogenesis; Pentose phosphate pathway; Glyoxylate and dicarboxylate metabolism; Butanoate metabolism; Thiamine metabolism
